Propanoate metabolism - Pseudomonas mandelii
KEGG pathway pman00640
Organism: Pseudomonas mandelii (Prokaryotes > Bacteria > other Gammaproteobacteria > Pseudomonas)
Projected from a reference pathway through KEGG orthologs, so not all of it need apply to this organism.
Class: Metabolism > Carbohydrate metabolism

[Methylcitrate cycle (module M00982, complete in this genome)]
1) Oxaloacetate + Propanoyl-CoA <=> 2-Methylcitrate. 2-Methylcitrate + CoA <=> Propanoyl-CoA + Oxaloacetate + H2O (R00931, EC 2.3.3.5). Catalysed by 2-methylcitrate synthase: OU5_5387.
2) 2-Methylcitrate => 2-Methyl-trans-aconitate. 2-Methylcitrate <=> 2-Methyl-trans-aconitate + H2O (R11263, EC 4.2.1.117). Catalysed by 2-methylcitrate dehydratase (2-methyl-trans-aconitate forming): OU5_5388.
3) 2-Methyl-trans-aconitate <=> (Z)-But-2-ene-1,2,3-tricarboxylate (R11264, EC 5.3.3.-). Catalysed by 2-methylaconitate isomerase: OU5_5389.
Alternative to steps 2-3: 2-Methylcitrate => (Z)-But-2-ene-1,2,3-tricarboxylate. 2-Methylcitrate <=> (Z)-But-2-ene-1,2,3-tricarboxylate + H2O (R04424, EC 4.2.1.79). Catalysed by 2-methylcitrate dehydratase: OU5_5391.
4) (Z)-But-2-ene-1,2,3-tricarboxylate <=> (2S,3R)-3-Hydroxybutane-1,2,3-tricarboxylate. (2S,3R)-3-Hydroxybutane-1,2,3-tricarboxylate <=> (Z)-But-2-ene-1,2,3-tricarboxylate + H2O (R04425, EC 4.2.1.99). Catalysed by aconitate hydratase 2 / 2-methylisocitrate dehydratase: acnB (OU5_0723); aconitate hydratase A / 2-methylisocitrate dehydratase: OU5_5458.
5) (2S,3R)-3-Hydroxybutane-1,2,3-tricarboxylate <=> Succinate. (2S,3R)-3-Hydroxybutane-1,2,3-tricarboxylate <=> Pyruvate + Succinate (R00409, EC 4.1.3.30). Catalysed by isocitrate/methylisocitrate lyase: OU5_1186; methylisocitrate lyase: OU5_5386.
6) Succinate => Fumarate. Quinone + Succinate <=> Hydroquinone + Fumarate (R02164, EC 1.3.5.1). Catalysed by succinate dehydrogenase flavoprotein subunit: sdhA (OU5_5229); succinate dehydrogenase iron-sulfur subunit: sdhB (OU5_5230); succinate dehydrogenase cytochrome b subunit: sdhC (OU5_5227); succinate dehydrogenase membrane anchor subunit: sdhD (OU5_5228).
7) Fumarate => (S)-Malate. (S)-Malate <=> Fumarate + H2O (R01082, EC 4.2.1.2). Catalysed by fumarate hydratase, class I: OU5_4832; fumarate hydratase, class II: OU5_1736, OU5_2556.
8) (S)-Malate => Oxaloacetate. (S)-Malate + Quinone <=> Oxaloacetate + Hydroquinone (R00361, EC 1.1.5.4). Catalysed by malate dehydrogenase (quinone): OU5_0898, OU5_4472.

[Further reactions]
Propanoyl-CoA <=> Propenoyl-CoA. Electron-transferring flavoprotein + Propanoyl-CoA <=> Reduced electron-transferring flavoprotein + Propenoyl-CoA (R04432, EC 1.3.8.1). Catalysed by butyryl-CoA dehydrogenase: OU5_0532.
Propenoyl-CoA <=> 3-Hydroxypropionyl-CoA. 3-Hydroxypropionyl-CoA <=> Propenoyl-CoA + H2O (R03045, EC 4.2.1.17). Catalysed by enoyl-CoA hydratase: OU5_0531; 3-hydroxyacyl-CoA dehydrogenase / enoyl-CoA hydratase / 3-hydroxybutyryl-CoA epimerase: OU5_5360; 3-hydroxyacyl-CoA dehydrogenase / enoyl-CoA hydratase / 3-hydroxybutyryl-CoA epimerase / enoyl-CoA isomerase: fadB (OU5_5470).
3-Oxopropanoate => Acetyl-CoA. 3-Oxopropanoate + CoA + NAD+ <=> Acetyl-CoA + CO2 + NADH + H+ (R00705, EC 1.2.1.18, 1.2.1.27). Catalysed by malonate-semialdehyde dehydrogenase (acetylating) / methylmalonate-semialdehyde dehydrogenase: mmsA1 (OU5_0765), OU5_2757, OU5_2765.
3-Oxopropanoate => Acetyl-CoA. 3-Oxopropanoate + CoA + NADP+ <=> Acetyl-CoA + CO2 + NADPH + H+ (R00706, EC 1.2.1.18). Catalysed by malonate-semialdehyde dehydrogenase (acetylating) / methylmalonate-semialdehyde dehydrogenase: mmsA1, OU5_2757, OU5_2765.
(S)-Methylmalonyl-CoA <=> (R)-Methylmalonyl-CoA. (R)-Methylmalonyl-CoA <=> (S)-Methylmalonyl-CoA (R02765, EC 5.1.99.1). Catalysed by methylmalonyl-CoA/ethylmalonyl-CoA epimerase: OU5_5964.
Propanoyl-CoA <=> Propionyladenylate. Propionyladenylate + CoA <=> AMP + Propanoyl-CoA (R00926, EC 6.2.1.1). Catalysed by acetyl-CoA synthetase: OU5_0224, OU5_0535, OU5_4372, OU5_4990.
Propionyladenylate <=> Propanoate. ATP + Propanoate <=> Diphosphate + Propionyladenylate (R01354, EC 6.2.1.1). Catalysed by acetyl-CoA synthetase: OU5_0224, OU5_0535, OU5_4372, OU5_4990.
Propanoyl phosphate <=> Propanoyl-CoA. Propanoyl-CoA + Orthophosphate <=> Propanoyl phosphate + CoA (R00921, EC 2.3.1.8). Catalysed by phosphate acetyltransferase: OU5_0232; phosphate acetyltransferase: OU5_2524.
Thiamin diphosphate + 2-Oxobutanoate => 2-(alpha-Hydroxypropyl)thiamine diphosphate. 2-Oxobutanoate + Thiamin diphosphate <=> 2-(alpha-Hydroxypropyl)thiamine diphosphate + CO2 (R10996, EC 1.2.4.4). Catalysed by 2-oxoisovalerate dehydrogenase E1 component subunit alpha: OU5_6091; 2-oxoisovalerate dehydrogenase E1 component subunit beta: OU5_6090.
2-(alpha-Hydroxypropyl)thiamine diphosphate + Enzyme N6-(lipoyl)lysine <=> Enzyme N6-(S-propyldihydrolipoyl)lysine + Thiamin diphosphate (R10997, EC 1.2.4.4). Catalysed by 2-oxoisovalerate dehydrogenase E1 component subunit alpha: OU5_6091; 2-oxoisovalerate dehydrogenase E1 component subunit beta: OU5_6090.
Enzyme N6-(S-propyldihydrolipoyl)lysine => Enzyme N6-(dihydrolipoyl)lysine + Propanoyl-CoA. Propanoyl-CoA + Enzyme N6-(dihydrolipoyl)lysine <=> CoA + Enzyme N6-(S-propyldihydrolipoyl)lysine (R10998, EC 2.3.1.168). Catalysed by 2-oxoisovalerate dehydrogenase E2 component (dihydrolipoyl transacylase): OU5_6089.
Enzyme N6-(dihydrolipoyl)lysine => Enzyme N6-(lipoyl)lysine. Enzyme N6-(dihydrolipoyl)lysine + NAD+ <=> Enzyme N6-(lipoyl)lysine + NADH + H+ (R07618, EC 1.8.1.4). Catalysed by dihydrolipoyl dehydrogenase: OU5_3487, lpdA (OU5_5233), OU5_6088.
Propanoate <=> Propanoyl phosphate. ATP + Propanoate <=> ADP + Propanoyl phosphate (R01353, EC 2.7.2.1). Catalysed by acetate kinase: OU5_0231.
Propenoyl-CoA => Propanoyl-CoA. Propanoyl-CoA + NADP+ <=> Propenoyl-CoA + NADPH + H+ (R00919, EC 1.3.1.-). Catalysed by acrylyl-CoA reductase (NADPH): OU5_0170.
3-Oxopropanoate <=> beta-Alanine. L-Alanine + 3-Oxopropanoate <=> Pyruvate + beta-Alanine (R00907, EC 2.6.1.18). Catalysed by beta-alanine--pyruvate transaminase: OU5_2766.
beta-Alanine <=> 3-Oxopropanoate. beta-Alanine + 2-Oxoglutarate <=> 3-Oxopropanoate + L-Glutamate (R00908, EC 2.6.1.19). Catalysed by 4-aminobutyrate aminotransferase / (S)-3-amino-2-methylpropionate transaminase / 5-aminovalerate transaminase: OU5_4733.
Acetyl-CoA => Malonyl-CoA. ATP + Acetyl-CoA + HCO3- <=> ADP + Orthophosphate + Malonyl-CoA (R00742, EC 6.4.1.2). Catalysed by acetyl-CoA carboxylase, biotin carboxylase subunit: accC (OU5_0961), OU5_2834; acetyl-CoA carboxylase carboxyl transferase subunit alpha: accA (OU5_2282); acetyl-CoA carboxylase carboxyl transferase subunit beta: accD (OU5_5633); acetyl-CoA carboxylase biotin carboxyl carrier protein: OU5_0962, OU5_2833.
(S)-Methylmalonate semialdehyde => Propanoyl-CoA. (S)-Methylmalonate semialdehyde + CoA + NAD+ <=> Propanoyl-CoA + CO2 + NADH + H+ (R00935, EC 1.2.1.27). Catalysed by malonate-semialdehyde dehydrogenase (acetylating) / methylmalonate-semialdehyde dehydrogenase: mmsA1, OU5_2757, OU5_2765.
Succinate <=> Succinyl-CoA. ATP + Succinate + CoA <=> ADP + Orthophosphate + Succinyl-CoA (R00405, EC 6.2.1.5). Catalysed by succinyl-CoA synthetase alpha subunit: sucD (OU5_5235); succinyl-CoA synthetase beta subunit: sucC (OU5_5234).
Glycerone phosphate => Methylglyoxal. Glycerone phosphate <=> Methylglyoxal + Orthophosphate (R01016, EC 4.2.3.3). Catalysed by methylglyoxal synthase: mgsA (OU5_4903).

[Compounds on the reference map, across all species]
Acetyl-CoA; Oxaloacetate; Succinate; Thiamin diphosphate; Malonyl-CoA; Succinyl-CoA; beta-Alanine; Propanoyl-CoA; 2-Oxobutanoate; Glycerone phosphate; Propanoate; (S)-Lactate; 3-Oxopropanoate; (S)-Lactaldehyde; Propanal; Acrylic acid; Methylglyoxal; Propane-1,2-diol; (S)-Methylmalonyl-CoA; Propynoate; Lactoyl-CoA; Propenoyl-CoA; 3-Hydroxypropanoate; (R)-Methylmalonyl-CoA; Methylmalonate; 2-Methylcitrate; beta-Alanyl-CoA; Propanoyl phosphate; (Z)-But-2-ene-1,2,3-tricarboxylate; (2S,3R)-3-Hydroxybutane-1,2,3-tricarboxylate; Hydroxyacetone; 3-Hydroxypropionyl-CoA; Propane-1-ol; Propionyladenylate; 2-Hydroxybutanoic acid; 3-Oxopropionyl-CoA; (S)-Methylmalonate semialdehyde; Enzyme N6-(lipoyl)lysine; Enzyme N6-(dihydrolipoyl)lysine; 2-(alpha-Hydroxypropyl)thiamine diphosphate; Enzyme N6-(S-propyldihydrolipoyl)lysine; 2-Methyl-trans-aconitate

[Modules complete in this genome]
Methylcitrate cycle (M00982)

[Related pathways]
Glycolysis / Gluconeogenesis; Citrate cycle (TCA cycle); Glycine, serine and threonine metabolism; Cysteine and methionine metabolism; Valine, leucine and isoleucine degradation; beta-Alanine metabolism; Pyruvate metabolism; C5-Branched dibasic acid metabolism; Pantothenate and CoA biosynthesis
